Organism: Homo sapiens
Evidence: text mining, prediction, high-throughput screens or automatic expansion of pathway diagrams; not curated as such by hand

Text-mined or predicted regulation:
1. Transcription factors without a cited paper, each regulates transcription of [this gene product]: CEBPA, CTCF, EGR1, ESR1, FOS, FOXA1, GATA3, HNF4A, RUNX1, SOX2, STAT1, TFAP2C, TP53 [PAZAR, DoRothEA confidence D]; GATA2 [ENCODE-proximal, PAZAR, DoRothEA confidence D]

Target: FAM241A
Identifier: Q8N8J7
Protein name: Uncharacterized protein FAM241A